# Benzoate degradation - Kordiimonas sp. SCSIO 12610
KEGG pathway koz00362
Organism: Kordiimonas sp. SCSIO 12610 (Prokaryotes > Bacteria > Alphaproteobacteria > Kordiimonas)
The steps and any description are KEGG's general ones. This genome's genes are matched to them by orthology.
Only part of this genome's gene assignments is listed here.
Class: Metabolism > Xenobiotics biodegradation and metabolism

Reactions
  Acetoacetyl-CoA => Acetyl-CoA. 2 Acetyl-CoA <=> CoA + Acetoacetyl-CoA (R00238, EC 2.3.1.9). Catalysed by acetyl-CoA C-acetyltransferase: KFF44_07785, KFF44_09040.
